Pathway: Mismatch repair - Bacillus glycinifermentans
KEGG pathway bgy03430
Organism: Bacillus glycinifermentans (Prokaryotes > Bacteria > Bacilli > Bacillus)
The steps and any description are KEGG's general ones. This genome's genes are matched to them by orthology.
Class: Genetic Information Processing > Replication and repair

Genes
  ligA (BGLY_0738): DNA ligase [K01972; EC 6.5.1.2]
  yorL1 (BGLY_2043): putative DNA polymerase YorL [K02337; EC 2.7.7.7]
  yorL2 (BGLY_2045): putative DNA polymerase YorL [K02337; EC 2.7.7.7]
  dnaE (BGLY_3458): DNA polymerase III DnaE [K02337; EC 2.7.7.7]
  dnaN (BGLY_0002): DNA polymerase III subunit beta [K02338; EC 2.7.7.7]
  holA (BGLY_3016): DNA polymerase III subunit delta [K02340; EC 2.7.7.7]
  holB (BGLY_0035): DNA polymerase III subunit delta' [K02341; EC 2.7.7.7]
  dnaX (BGLY_0023): DNA polymerase III subunit gamma/tau [K02343; EC 2.7.7.7]
  ywpH (BGLY_4275): single-strand binding protein [K03111]
  ssbA (BGLY_4722): Single-stranded DNA-binding protein A [K03111]
  mutS (BGLY_2122): DNA mismatch repair protein MutS [K03555]
  mutL (BGLY_2123): DNA mismatch repair protein MutL [K03572]
  xseA (BGLY_2878): Exodeoxyribonuclease 7 large subunit [K03601; EC 3.1.11.6]
  xseB (BGLY_2877): Exodeoxyribonuclease 7 small subunit [K03602; EC 3.1.11.6]
  pcrA (BGLY_0737): ATP-dependent DNA helicase PcrA [K03657; EC 5.6.2.4]
  yjcD (BGLY_1296): ATP-dependent DNA helicase YjcD [K03657; EC 5.6.2.4]
  BGLY_3922: DNA 3'-5' helicase IV [K03657; EC 5.6.2.4]
  polC (BGLY_1873): DNA polymerase III PolC-type [K03763; EC 2.7.7.7]
  BGLY_3343: DNA methyltransferase [K06223; EC 2.1.1.72]
  BGLY_4006: DNA methyltransferase [K06223; EC 2.1.1.72]
  BGLY_4689: DNA methyltransferase [K06223; EC 2.1.1.72]
  mutS2 (BGLY_3391): Endonuclease MutS2 [K07456]
  BGLY_2042: SPBc2 prophage-derived single-strand DNA-specific exonuclease yorK [K07462; EC 3.1.-.-]
  recJ (BGLY_3214): RecJ exonuclease [K07462; EC 3.1.-.-]
